Organism: Sphingomonas yantingensis. Proteins placed by automatic annotation (unreviewed entries).

Sub-pathway: pyridoxal 5'-phosphate from pyridoxine 5'-phosphate
Step 1 of 1: pyridoxal 5'-phosphate synthase (EC 1.4.3.5). Genes: pdxH (FHR19_001719, A0A7W9AQ97)
  pyridoxine 5'-phosphate + O2 = pyridoxal 5'-phosphate + H2O2 [RHEA:15149]
  pyridoxamine 5'-phosphate + O2 + H2O = pyridoxal 5'-phosphate + H2O2 + NH4(+) [RHEA:15817]

Pathway: pyridoxal 5'-phosphate salvage (cofactor metabolism) in Sphingomonas yantingensis.
